Organism: Homo sapiens
Evidence: text mining, prediction, high-throughput screens or automatic expansion of pathway diagrams; not curated as such by hand

Text-mined or predicted regulation:
- Transcription factors without a cited paper, each regulates transcription of [this gene product]: CEBPA [HOCOMOCO, JASPAR, PAZAR, DoRothEA confidence C]; CTBP2, EP300, NANOG, RAD21, RXRA, SP1 [ENCODE-distal]; CTCF, EGR1 [ENCODE-distal, PAZAR, DoRothEA confidence D]; ESR1, FOXP1, GATA2, GATA3, HNF4A, PRDM14, STAT1, TAL1, TFAP2C, ZNF263 [PAZAR, DoRothEA confidence D]; ETS1, SPI1 [ARACNe-GTEx, PAZAR, DoRothEA confidence D]; IRF2, MAF, ZNF318 [ReMap, DoRothEA confidence D]; ZBTB7A [HOCOMOCO, ReMap, DoRothEA confidence C]

Target: FMNL1
Identifier: O95466
Protein name: Formin-like protein 1